# Caprolactam degradation - Pistricoccus aurantiacus
KEGG pathway paur00930
Organism: Pistricoccus aurantiacus (Prokaryotes > Bacteria > other Gammaproteobacteria > Pistricoccus)
Projected from a reference pathway through KEGG orthologs, so not all of it need apply to this organism.
Class: Metabolism > Xenobiotics biodegradation and metabolism

[Reactions]
* 5-Carboxy-2-pentenoyl-CoA => (3S)-3-Hydroxyadipyl-CoA. 5-Carboxy-2-pentenoyl-CoA + H2O <=> (3S)-3-Hydroxyadipyl-CoA (R06942, EC 4.2.1.17). Catalysed by 3-hydroxyacyl-CoA dehydrogenase / enoyl-CoA hydratase / 3-hydroxybutyryl-CoA epimerase / enoyl-CoA isomerase: fadB (FGL86_15690).
* (3S)-3-Hydroxyadipyl-CoA => 3-Oxoadipyl-CoA. (3S)-3-Hydroxyadipyl-CoA + NAD+ <=> 3-Oxoadipyl-CoA + NADH + H+ (R06941, EC 1.1.1.35). Catalysed by 3-hydroxyacyl-CoA dehydrogenase / enoyl-CoA hydratase / 3-hydroxybutyryl-CoA epimerase / enoyl-CoA isomerase: fadB.
